A KEGG organism pathway
Organism: Niallia tiangongensis (Prokaryotes > Bacteria > Bacilli > Niallia)
Derived from the reference map by orthology, which does not show that the pathway is active here.

## Reactions
  Chloroacetaldehyde => Chloroacetic acid. Chloroacetaldehyde + NAD+ + H2O <=> Chloroacetic acid + NADH + H+ (R05286, EC 1.2.1.3). Catalysed by aldehyde dehydrogenase (NAD+): AB3U99_08455, AB3U99_21475.
  Chloroacetic acid => Glycolate. Chloroacetic acid + H2O <=> Glycolate + Hydrochloric acid (R05287, EC 3.8.1.2). Catalysed by 2-haloacid dehalogenase: AB3U99_01500.
  trans-3-Chloro-2-propene-1-ol => trans-3-Chloroallyl aldehyde. trans-3-Chloro-2-propene-1-ol + NAD+ <=> trans-3-Chloroallyl aldehyde + NADH + H+ (R05233, EC 1.1.1.1). Catalysed by S-(hydroxymethyl)glutathione dehydrogenase / alcohol dehydrogenase: AB3U99_05570, AB3U99_11835; acetaldehyde dehydrogenase / alcohol dehydrogenase: adhE (AB3U99_19330).
  trans-3-Chloroallyl aldehyde => trans-3-Chloroacrylic acid. trans-3-Chloroallyl aldehyde + H2O <=> trans-3-Chloroacrylic acid + 2 H+ (R05237, EC 1.2.1.3). Catalysed by aldehyde dehydrogenase (NAD+): AB3U99_08455, AB3U99_21475.
  cis-3-Chloro-2-propene-1-ol => cis-3-Chloroallyl aldehyde. cis-3-Chloro-2-propene-1-ol + NAD+ <=> cis-3-Chloroallyl aldehyde + NADH + H+ (R05234, EC 1.1.1.1). Catalysed by S-(hydroxymethyl)glutathione dehydrogenase / alcohol dehydrogenase: AB3U99_05570, AB3U99_11835; acetaldehyde dehydrogenase / alcohol dehydrogenase: adhE.
  cis-3-Chloroallyl aldehyde => cis-3-Chloroacrylic acid. cis-3-Chloroallyl aldehyde + H2O <=> cis-3-Chloroacrylic acid + 2 H+ (R05238, EC 1.2.1.3). Catalysed by aldehyde dehydrogenase (NAD+): AB3U99_08455, AB3U99_21475.

The pathway described above: Chloroalkane and chloroalkene degradation - Niallia tiangongensis
KEGG pathway ntgc00625
Class: Metabolism > Xenobiotics biodegradation and metabolism
